Organism: Cyanidioschyzon merolae
Source: MapMan bin assignment (Mercator4 X4, Ensembl Plants 39)

Genes assigned to this bin (1):
- CYME_CMT394C (similar to Sm-like protein LSm1)

MapMan bin: RNA processing > RNA splicing > U6-associated LSm accessory ribonucleoprotein complex > LSm1 component
Identifier: 16.4.3.1
Parent bin: RNA processing > RNA splicing > U6-associated LSm accessory ribonucleoprotein complex
